Valine, leucine and isoleucine biosynthesis - Dendroctonus ponderosae (mountain pine beetle)
KEGG pathway dpa00290
Organism: Dendroctonus ponderosae (mountain pine beetle) (Eukaryotes > Animals > Insects > Coleoptera)
Projected from a reference pathway through KEGG orthologs, so not all of it need apply to this organism.
Class: Metabolism > Amino acid metabolism

Reactions
  3-Methyl-2-oxobutanoic acid => L-Valine. L-Valine + 2-Oxoglutarate <=> 3-Methyl-2-oxobutanoic acid + L-Glutamate (R01214, EC 2.6.1.42). Catalysed by branched-chain amino acid aminotransferase: Bcat (109546176).
  (S)-3-Methyl-2-oxopentanoic acid => L-Isoleucine. L-Isoleucine + 2-Oxoglutarate <=> (S)-3-Methyl-2-oxopentanoic acid + L-Glutamate (R02199, EC 2.6.1.42). Catalysed by branched-chain amino acid aminotransferase: Bcat.
  L-Threonine => 2-Oxobutanoate. L-Threonine <=> 2-Oxobutanoate + Ammonia (R00996, EC 4.3.1.19). Catalysed by threonine dehydratase: 109542659.
  L-Leucine <=> 4-Methyl-2-oxopentanoate. L-Leucine + 2-Oxoglutarate <=> 4-Methyl-2-oxopentanoate + L-Glutamate (R01090, EC 2.6.1.42). Catalysed by branched-chain amino acid aminotransferase: Bcat.
